stearate biosynthesis III (fungi) in Laminaria digitata
Subsystem of phaeogem Laminaria digitata MALE, a genome-scale metabolic model of Laminaria digitata. It holds 6 reactions and 4 genes.

1. fatty-acyl-CoA synthase
   a palmitoyl-[acp domain within a fatty acid synthase] + malonyl-CoA + H+ → a 3-oxooctadecanoyl-[acp domain within a fatty acid synthase] + CO2 + CoA  (cytosol)
   Genes: L_digitata_M_contig5165_4_2

2. fatty-acyl-CoA synthase
   a 3-oxooctadecanoyl-[acp domain within a fatty acid synthase] + NADPH + H+ → a (3R)-3-hydroxyoctadecanoyl-[acp domain within a fatty acid synthase] + NADP+  (cytosol)
   Genes: L_digitata_M_contig5165_4_2

3. fatty-acyl-CoA synthase
   a (3R)-3-hydroxyoctadecanoyl-[acp domain within a fatty acid synthase] → a (2E)-octadec-2-enoyl-[acp domain within a fatty acid synthase] + H2O  (cytosol)
   Genes: L_digitata_M_contig5165_4_2

4. fatty-acyl-CoA synthase
   a (2E)-octadec-2-enoyl-[acp domain within a fatty acid synthase] + NADPH + H+ → a stearoyl-[acp domain within a fatty acid synthase] + NADP+  (cytosol)
   Genes: L_digitata_M_contig5165_4_2

5. fatty-acyl-CoA synthase
   a stearoyl-[acp domain within a fatty acid synthase] + CoA → stearoyl-CoA + an [acyl carrier protein] domain within a fatty acid synthase  (cytosol)
   Genes: L_digitata_M_contig5165_4_2

6. palmitoyl-CoA hydrolase
   stearoyl-CoA + H2O → H+ + stearate + CoA  (cytosol)
   Genes: (L_digitata_M_contig41146_1_1) or (L_digitata_M_contig8768_2_1) or (L_digitata_M_contig8768_3_1)

Genes: L_digitata_M_contig5165_4_2, L_digitata_M_contig41146_1_1, L_digitata_M_contig8768_2_1, L_digitata_M_contig8768_3_1